# Photosynthesis > calvin cycle

Organism: Brachypodium distachyon
Source: MapMan bin assignment (PLAZA 5.0)

Photosynthesis > calvin cycle > ribulose-1,5-bisphosphat carboxylase/oxygenase (RuBisCo) activity (32):
- LOC112271745 (ribulose bisphosphate carboxylase large chain-like)
- LOC100827537 (chaperonin 60 subunit beta 4, chloroplastic)
- LOC100839586 (chaperonin-like RbcX protein 2, chloroplastic)
- LOC100822991 (ruBisCO large subunit-binding protein subunit alpha)
- LOC100822169 (probable pterin-4-alpha-carbinolamine dehydratase, chloroplastic)
- LOC100829841 (ribulose bisphosphate carboxylase small chain PWS4.3, chloroplastic)
- Bradi5g15612
- LOC100846352 (2-carboxy-D-arabinitol-1-phosphatase)
- LOC100821312 (20 kDa chaperonin, chloroplastic)
- Bradi4g09120
- LOC100842158 (pentatricopeptide repeat-containing protein MRL1, chloroplastic)
- LOC100837414 (ruBisCO large subunit-binding protein subunit beta, chloroplastic)
- LOC100827998 (chaperonin-like RBCX protein 1, chloroplastic)
- Bradi3g26386
- rbcL (ribulose-1,5-bisphosphate carboxylase/oxygenase large subunit)
- LOC100836073 (ribulose bisphosphate carboxylase/oxygenase activase A, chloroplastic)
- LOC100846575 (ruBisCO large subunit-binding protein subunit alpha, chloroplastic)
- LOC100823096 (fructose-bisphosphate aldolase-lysine N-methyltransferase, chloroplastic)
- LOC100842360 (ruBisCO large subunit-binding protein subunit beta, chloroplastic)
- LOC100825976 (chaperonin-like RbcX protein 2, chloroplastic)
- LOC100825888 (ribulose bisphosphate carboxylase small chain, chloroplastic)
- LOC100823444 (CBBY-like protein)
- LOC100845819 (ribulose bisphosphate carboxylase small chain PW9, chloroplastic)
- Bradi2g13087
- LOC100829435 (20 kDa chaperonin, chloroplastic)
- LOC100836490 (uncharacterized LOC100836490)
- LOC100828412 (10 kDa chaperonin 1, chloroplastic)
- LOC100840557 (ribulose bisphosphate carboxylase small chain, chloroplastic)
- LOC100844485 (rubisco accumulation factor 1, chloroplastic)
- LOC100841466 (ruBisCO large subunit-binding protein subunit alpha)
- Bradi3g27325
- LOC100837856 (20 kDa chaperonin, chloroplastic)

Photosynthesis > calvin cycle > phosphopentose epimerase (1):
Bradi1g73770

Photosynthesis > calvin cycle > phosphoribulokinase (1):
- LOC100837995 (phosphoribulokinase, chloroplastic)

Photosynthesis > calvin cycle > NADPH-dependent malate dehydrogenase (1):
LOC100837587

Photosynthesis > calvin cycle > phosphoglycerate kinase (1):
LOC100831948

Photosynthesis > calvin cycle > glyceraldehyde 3-phosphate dehydrogenase (2):
- LOC100829538 (glyceraldehyde-3-phosphate dehydrogenase B, chloroplastic)
- LOC100846055 (glyceraldehyde-3-phosphate dehydrogenase A, chloroplastic)

Photosynthesis > calvin cycle > triosephosphate isomerase (1):
- LOC100829343 (triosephosphate isomerase, chloroplastic)

Photosynthesis > calvin cycle > fructose 1,6-bisphosphate aldolase (2):
- LOC100834905 (fructose-bisphosphate aldolase 1, chloroplastic)
- LOC100836194 (fructose-bisphosphate aldolase, chloroplastic)

Photosynthesis > calvin cycle > fructose-1,6-bisphosphatase (1):
- LOC100840857 (fructose-1,6-bisphosphatase, chloroplastic)

Photosynthesis > calvin cycle > transketolase (2):
- LOC100837200 (transketolase, chloroplastic)
- LOC100841910 (transketolase, chloroplastic)

Photosynthesis > calvin cycle > sedoheptulose-1,7-bisphosphatase (1):
LOC100828873

Photosynthesis > calvin cycle > ribose 5-phosphate isomerase (1):
LOC100840549

Identifier: 1.2
Parent bin: Photosynthesis
Child terms with annotated genes: Photosynthesis > calvin cycle > ribulose-1,5-bisphosphat carboxylase/oxygenase (RuBisCo) activity (32); Photosynthesis > calvin cycle > phosphopentose epimerase (1); Photosynthesis > calvin cycle > phosphoribulokinase (1); Photosynthesis > calvin cycle > NADPH-dependent malate dehydrogenase (1); Photosynthesis > calvin cycle > phosphoglycerate kinase (1); Photosynthesis > calvin cycle > glyceraldehyde 3-phosphate dehydrogenase (2); Photosynthesis > calvin cycle > triosephosphate isomerase (1); Photosynthesis > calvin cycle > fructose 1,6-bisphosphate aldolase (2); Photosynthesis > calvin cycle > fructose-1,6-bisphosphatase (1); Photosynthesis > calvin cycle > transketolase (2); Photosynthesis > calvin cycle > sedoheptulose-1,7-bisphosphatase (1); Photosynthesis > calvin cycle > ribose 5-phosphate isomerase (1)
